L-tryptophan biosynthesis in Gramella jeungdoensis

Class: Amino-acid biosynthesis. Proteins placed by automatic annotation (unreviewed entries).

Sub-pathway: L-tryptophan from chorismate
Step 2 of 5: anthranilate phosphoribosyltransferase (EC 2.4.2.18). Genes: trpD (E2488_06025, A0A4Y8AT78)
  N-(5-phospho-beta-D-ribosyl)anthranilate + diphosphate = 5-phospho-alpha-D-ribose 1-diphosphate + anthranilate [RHEA:11768]
Step 3 of 5: phosphoribosylanthranilate isomerase (EC 5.3.1.24). Genes: trpF (E2488_06035, A0A4Y8AT77)
  N-(5-phospho-beta-D-ribosyl)anthranilate = 1-(2-carboxyphenylamino)-1-deoxy-D-ribulose 5-phosphate [RHEA:21540]
Step 4 of 5: indole-3-glycerol-phosphate synthase (EC 4.1.1.48). Genes: trpC (E2488_06030, A0A4Y8ATA6)
  1-(2-carboxyphenylamino)-1-deoxy-D-ribulose 5-phosphate + H(+) = (1S,2R)-1-C-(indol-3-yl)glycerol 3-phosphate + CO2 + H2O [RHEA:23476]
Step 5 of 5: tryptophan synthase (EC 4.2.1.20). Genes: trpA (E2488_06045, A0A4Y8AT59), trpB (E2488_06040, A0A4Y8AUN0), trpB (E2488_03210, A0A4Y8AWH1)
  (1S,2R)-1-C-(indol-3-yl)glycerol 3-phosphate + L-serine = D-glyceraldehyde 3-phosphate + L-tryptophan + H2O [RHEA:10532]
